# Photosynthesis > photophosphorylation > cytochrome b6/f complex > assembly > CCS cytochrome f/c6 maturation system (system II) > assembly factor (Ccs5/CcdA)

Organism: Setaria italica
Source: MapMan bin assignment (PLAZA 5.0)

Genes assigned to this bin (2):
- Seita.8G026100
- Seita.7G316500

Identifier: 1.1.2.9.2.3
Parent bin: Photosynthesis > photophosphorylation > cytochrome b6/f complex > assembly > CCS cytochrome f/c6 maturation system (system II)
